Nitrate reduction (assimilation) in Nocardia brasiliensis ATCC 700358

Class: Nitrogen metabolism. Proteins placed by automatic annotation (unreviewed entries).

Member: assimilatory sulfite reductase (ferredoxin) (EC 1.8.7.1). Genes: O3I_034830 (K0EYE9)
  hydrogen sulfide + 6 oxidized [2Fe-2S]-[ferredoxin] + 3 H2O = sulfite + 6 reduced [2Fe-2S]-[ferredoxin] + 7 H(+) [RHEA:23132]
